RNA processing > RNA modification > thiolation > CTU1-URM1 pathway > mercaptopyruvate sulfurtransferase (MST/RDH)
Oryza sativa ssp. indica, MapMan bin assignment (PLAZA 5.0)

Identifier: 16.5.5.1.1
Parent bin: RNA processing > RNA modification > thiolation > CTU1-URM1 pathway

Genes assigned to this bin (2):
- OsR498G1222079400.01
- OsR498G0203040500.01
